# Chromatin organisation > post-translational histone modification > histone phosphorylation > protein kinase (MLK)

Organism: Utricularia gibba
Source: MapMan bin assignment (PLAZA 5.0)

Genes assigned to this bin (4):
- unitig_46.g18452
- unitig_37.g12717
- unitig_88.g27688
- unitig_0.g2571

Identifier: 12.3.5.2
Parent bin: Chromatin organisation > post-translational histone modification > histone phosphorylation
